One subsystem of EMBL GEMs Mycobacterium kyorinense E861, a genome-scale metabolic model of Mycobacterium kyorinense E861: 6 reactions and 4 genes.
The model file names no subsystems; reactions are grouped by the subsystem or pathway that their identifiers have in BiGG, VMH, KEGG or MetaCyc, so a group may be only a fragment of its pathway.

- L-Lysine + O2 => CO2 + H+ + H2O + 5-Aminopentanamide in the cytosol. Lysine oxygenase (EC 1.13.12.2), no gene assigned.
- H2O + 5-Aminopentanamide => 5-Aminopentanoate + Ammonia in the cytosol. APENTAMAH (EC 3.5.1.30), no gene assigned.
- 2-Oxoglutarate + 5-Aminopentanoate <=> L-Glutamate + 5-Oxopentanoate in the cytosol. 5-aminopentanoate:2-oxoglutarate aminotransferase (EC 2.6.1.48), no gene assigned.
- H2O + NAD+ + 5-Oxopentanoate => 2 H+ + NADH + Glutarate in the cytosol. Glutarate-semialdehyde:NAD+ oxidoreductase (EC 1.2.1.20), encoded by WP_003925183.1 or WP_082969456.1.
- ATP + CoA + Glutarate => ADP + Phosphate + Glutaryl-CoA in the cytosol. Glutaryl-CoA synthetase (EC 6.2.1.6), no gene assigned.
- FAD + H+ + Glutaryl-CoA => Crotonoyl-CoA + CO2 + FADH2 in the cytosol. Glutaryl-CoA dehydrogenase (citosol) (EC 1.3.99.7), encoded by WP_065015512.1 or WP_065016300.1.

Genes: WP_065015512.1, WP_065016300.1, WP_003925183.1, WP_082969456.1

Subsystem: Lysine metabolism